Betaine biosynthesis via choline pathway in Dichanthelium oligosanthes

Class: Amine and polyamine biosynthesis. Proteins placed by automatic annotation (unreviewed entries).

Sub-pathway: betaine aldehyde from choline (monooxygenase route)
Step 1 of 1: choline monooxygenase (EC 1.14.15.7). Genes: BAE44_0001530 (A0A1E5WJ72)
  choline + 2 reduced [2Fe-2S]-[ferredoxin] + O2 + 2 H(+) = betaine aldehyde hydrate + 2 oxidized [2Fe-2S]-[ferredoxin] + H2O [RHEA:17769]
